L-leucine degradation in Fusarium anthophilum

Class: Amino-acid degradation. Proteins placed by automatic annotation (unreviewed entries).

Sub-pathway: (S)-3-hydroxy-3-methylglutaryl-CoA from 3-isovaleryl-CoA
Step 2 of 3: methylcrotonoyl-CoA carboxylase (EC 6.4.1.4). Genes: FANTH_13241 (A0A8H4YPM4)
  3-methylbut-2-enoyl-CoA + hydrogencarbonate + ATP = 3-methyl-(2E)-glutaconyl-CoA + ADP + phosphate + H(+) [RHEA:13589]
